Organism: Enterococcus gallinarum. Proteins placed by automatic annotation (unreviewed entries).

Member: tRNA-guanosine(34) preQ1 transglycosylase (EC 2.4.2.29). Genes: tgt (NCTC12360_03203, A0A1L8U4A5)
  7-aminomethyl-7-carbaguanine + guanosine(34) in tRNA = 7-aminomethyl-7-carbaguanosine(34) in tRNA + guanine [RHEA:24104]
Member: S-adenosylmethionine:tRNA ribosyltransferase-isomerase (EC 2.4.99.17). Genes: queA (NCTC12360_03197, A0A376H3Z6)
  7-aminomethyl-7-carbaguanosine(34) in tRNA + S-adenosyl-L-methionine = epoxyqueuosine(34) in tRNA + adenine + L-methionine + 2 H(+) [RHEA:32155]

Pathway: tRNA-queuosine biosynthesis (trna modification) in Enterococcus gallinarum.
